Cell wall organisation > pectin > rhamnogalacturonan II > biosynthesis > 1,3-alpha-D-xylosyltransferase
Lolium perenne, MapMan bin assignment (PLAZA 5.0)

Identifier: 21.3.3.1.1
Parent bin: Cell wall organisation > pectin > rhamnogalacturonan II > biosynthesis

Genes assigned to this bin (1):
- V3.Lp_chr1_0G13354
